DTDP-L-rhamnose biosynthesis in Rhodobacter xanthinilyticus

Class: Carbohydrate biosynthesis. Proteins placed by automatic annotation (unreviewed entries).

Member: dTDP-4-dehydrorhamnose 3,5-epimerase (EC 5.1.3.13). Genes: LPB142_01305 (A0A1D9M8C8)
  dTDP-4-dehydro-6-deoxy-alpha-D-glucose = dTDP-4-dehydro-beta-L-rhamnose [RHEA:16969]
Member: dTDP-4-dehydrorhamnose reductase (EC 1.1.1.133). Genes: LPB142_01315 (A0A1D9M8C1)
  dTDP-beta-L-rhamnose + NADP(+) = dTDP-4-dehydro-beta-L-rhamnose + NADPH + H(+) [RHEA:21796]
